7-cyano-7-deazaguanine biosynthesis in Variibacter gotjawalensis

Class: Purine metabolism. Proteins placed by automatic annotation (unreviewed entries).

Member: 6-carboxytetrahydropterin synthase (EC 4.1.2.50). Genes: queD (GJW-30_1_02582, A0A0S3PVS0), GJW-30_1_03046 (A0A0S3PX48)
  7,8-dihydroneopterin 3'-triphosphate + H2O = 6-carboxy-5,6,7,8-tetrahydropterin + triphosphate + acetaldehyde + 2 H(+) [RHEA:27966]
Member: 7-carboxy-7-deazaguanine synthase (EC 4.3.99.3). Genes: queE (GJW-30_1_02583, A0A0S3PW79)
  6-carboxy-5,6,7,8-tetrahydropterin + H(+) = 7-carboxy-7-carbaguanine + NH4(+) [RHEA:27974]
Member: 7-cyano-7-deazaguanine synthase (EC 6.3.4.20). Genes: queC_2 (GJW-30_1_03379, A0A0S3PY38)
  7-carboxy-7-carbaguanine + NH4(+) + 2 ATP = 7-cyano-7-carbaguanine + 2 AMP + 2 diphosphate + 2 H(+) [RHEA:27982]
